Phenylacetate degradation in Kitasatospora cheerisanensis KCTC 2395

Class: Aromatic compound metabolism. Proteins placed by automatic annotation (unreviewed entries).

Member: phenylacetate--CoA ligase (EC 6.2.1.30). Genes: KCH_71100 (A0A066YSF0)
  2-phenylacetate + ATP + CoA = phenylacetyl-CoA + AMP + diphosphate [RHEA:20956]
